Organism: Arabidopsis thaliana
Source: PlantRegMap

Targets with a motif in open or footprinted chromatin (235):
AT2G36030, CAD5, AT1G51340, AT5G25280, SYN1, AT3G13680, AT1G16040, AO1, SOL1, CYP704A2, DRG1, AGO1, AT2G17030, GSTU2, BAG6, AT1G66080, AT3G07150, PWP2, AT1G26660, PYR4, EPR1, PEX7, AT5G04840, AT4G10110, AT2G02750,
BIOF, AT5G03705, CPN10, CSN5B, AT1G73750, AT4G38060, HSP81-3, ZAT6, ARLA1A, AT5G57250, LWD2, AT-HSFB2B, AT1G69485, HSP90.1, AT2G32140, SRF1, BIL4, cpHsc70-1, AT3G55573, AT1G77420, AT3G09440, SR45a, AT3G02860, HSP23.6-MITO, ftsh4,
KCS17, AT3G47543, RPL10B, MAC5A, PRF3, FD1, cpHsc70-2, UGT84A2, UBC12, DREB2A, BI1, HSFA2, AT1G14200, AT1G80690, MBF1C, ESP3, AT1G29250, AT2G17020, UCNL, AT1G22110, AT3G09980, AT3G57810, AT1G67000, U2B'', AT5G03980,
AT5G11340, CDC48, PUT2, AT2G27580, AT2G29500, AT3G15080, TPR5, AT5G03990, RS31a, EMB3131, AT5G47420, AT4G15545, UBC2, COBL2, IKU2, AT3G58193, RABA4C, RANBP1, AT2G20560, ASIL1, AT1G62510, HSP81-2, FLA1, AT5G01460, AT3G47550,
NAC2, LHY, AT1G50740, AT5G03710, AT3G62285, AT1G09200, AT3G18779, AT1G61640, AR192, NYE1, AT5G62200, AT1G05270, APD2, AT1G64530, EDA14, AT2G17036, POK1, HSP60-3A, UBC13, UKL4, FIB, AT5G52580, CPN60A, AT1G14205, HSFA7A,
AT2G18780, AT2G47720, iPGAM2, MIR156h, AT5G16160, AT4G23680, AT3G55910, GPAT9, Hsp70-15, AT1G11100, AT4G33660, PBG1, AT2G32520, CPSUFE, AT2G06000, AT1G60970, SK18, AT5G01350, CAT8, AT5G57910, SGR5, TPX1, DIP2, AT2G20940, RPB5E,
AT2G38480, AT5G23480, CXXS2, RPN12b, MIR850, GSTU5, EXO70H4, AT4G14300, DER1, AT5G53440, CXE20, ABP1, AT3G05350, AT4G01020, BOB1, FBS2, GolS1, AT2G46230, SNRK2.3, SGT1A, AT5G47455, AT4G30490, DDI1, Phox2, AT2G30000,
MSH7, AT2G26970, AT4G14270, COPT6, CYP81H1, AT1G55530, AT1G54050, HSP60, AT3G49720, AT1G69250, AT5G64572, EPF2, AT5G39785, AT5G15340, AT1G32920, AT1G02420, AT5G03560, AT2G45500, AT3G26510, BETA-OHASE 2, Hsp70b, AT1G75980, XRCC3, BSM, AT2G20950,
AT3G03610, BGAL16, AT5G04610, AT1G49840, GSTF7, AT5G06550, AT4G22740, AT3G27100, AT2G36690, AT1G03070, AT5G48480, AT5G02430, AT1G79060, AT3G45440, AT5G43210, CYP72A8, UBC11, AT3G55900, ICK5, ATS9, AT5G41950, GAPC1, TOC75-IV, PIS2, AT5G60963,
AT4G27652, AT3G15070, AT5G48490, AT3G15770, AT2G46787, Hsp70-2, AT5G11330, AT5G58110, TBL13, AT5G18340

Regulon: HSF3 targets
Transcription factor gene: AT5G16820
